ecHumanGEM_batch (ecModels, model): Glucocorticoid biosynthesis
Organism: Homo sapiens
36 reactions and 8 genes.

- NAD+ + pregnenolone => pmet_HMR_1979 in the cytosol. (arm), encoded by HSD3B1 or HSD3B2.
- 0.0023148 prot_P14060 + pmet_HMR_1979 => H+ + NADH + pregn-5-ene-3,20-dione in the cytosol. (No1), encoded by HSD3B1.
- pregn-5-ene-3,20-dione => pmet_HMR_1980 in the cytosol. (arm), encoded by HSD3B1 or HSD3B2.
- 5.6805e-08 prot_P14060 + pmet_HMR_1980 => progesterone in the cytosol. (No1), encoded by HSD3B1.
- H+ + NADPH + O2 + progesterone + 0.0057511 prot_P05093 => 17alpha-hydroxyprogesterone + H2O + NADP+ in the cytosol. (No1), encoded by CYP17A1.
- 17alpha-hydroxyprogesterone + NADPH + O2 => pmet_HMR_1985 in the cytosol. (arm), encoded by CYP17A1 or BCO2.
- 2.1701e-06 prot_P05093 + pmet_HMR_1985 => 4-androstene-3,17-dione + acetate + H2O + NADP+ in the cytosol. (No1), encoded by CYP17A1.
- 0.052411 prot_Q9BYV7 + pmet_HMR_1985 => 4-androstene-3,17-dione + acetate + H2O + NADP+ in the cytosol. (No2), encoded by BCO2.
- 17alpha-hydroxyprogesterone + H+ + NADPH + O2 + 6.9444e-05 prot_P08686 => 11-deoxycortisol + H2O + NADP+ in the cytosol. (No1), encoded by CYP21A2.
- 5.6805e-08 prot_P26439 + pmet_HMR_1980 => progesterone in the cytosol. (No2), encoded by HSD3B2.
- 0.0023148 prot_P26439 + pmet_HMR_1979 => H+ + NADH + pregn-5-ene-3,20-dione in the cytosol. (No2), encoded by HSD3B2.
- 11-deoxycortisol + H+ + NADPH + O2 => pmet_HMR_1995 in the mitochondria. (arm), encoded by CYP11B1 or CYP11B2.
- 0.0016633 prot_P15538 [cytosol] + pmet_HMR_1995 [mitochondria] => cortisol [mitochondria] + H2O [mitochondria] + NADP+ [mitochondria]. (No1), encoded by CYP11B1.
- cortisol + H+ + 2 NADPH + O2 => pmet_HMR_2000 in the mitochondria. (arm), encoded by CYP17A1 or CYP11B1 or CYP11B2 or BCO2.
- 2.1701e-06 prot_P05093 [cytosol] + pmet_HMR_2000 [mitochondria] => 11beta-hydroxyandrost-4-ene-3,17-dione [mitochondria] + acetate [mitochondria] + 2 H2O [mitochondria] + 2 NADP+ [mitochondria]. (No1), encoded by CYP17A1.
- 0.00018769 prot_P15538 [cytosol] + pmet_HMR_2000 [mitochondria] => 11beta-hydroxyandrost-4-ene-3,17-dione [mitochondria] + acetate [mitochondria] + 2 H2O [mitochondria] + 2 NADP+ [mitochondria]. (No2), encoded by CYP11B1.
- 0.00018769 prot_P19099 [cytosol] + pmet_HMR_2000 [mitochondria] => 11beta-hydroxyandrost-4-ene-3,17-dione [mitochondria] + acetate [mitochondria] + 2 H2O [mitochondria] + 2 NADP+ [mitochondria]. (No3), encoded by CYP11B2.
- 0.052411 prot_Q9BYV7 [cytosol] + pmet_HMR_2000 [mitochondria] => 11beta-hydroxyandrost-4-ene-3,17-dione [mitochondria] + acetate [mitochondria] + 2 H2O [mitochondria] + 2 NADP+ [mitochondria]. (No4), encoded by BCO2.
- 0.0016633 prot_P19099 [cytosol] + pmet_HMR_1995 [mitochondria] => cortisol [mitochondria] + H2O [mitochondria] + NADP+ [mitochondria]. (No2), encoded by CYP11B2.
- cortisol + NADP+ + 0.001462 prot_P28845 => cortisone + H+ + NADPH in the cytosol. (No1), encoded by HSD11B1.
- cortisol + H+ + 2 NADPH + O2 => pmet_HMR_1999 in the cytosol. (arm), encoded by CYP17A1 or CYP11B1 or CYP11B2 or BCO2.
- 2.1701e-06 prot_P05093 + pmet_HMR_1999 => 11beta-hydroxyandrost-4-ene-3,17-dione + acetate + 2 H2O + 2 NADP+ in the cytosol. (No1), encoded by CYP17A1.
- 0.00018769 prot_P15538 + pmet_HMR_1999 => 11beta-hydroxyandrost-4-ene-3,17-dione + acetate + 2 H2O + 2 NADP+ in the cytosol. (No2), encoded by CYP11B1.
- 0.00018769 prot_P19099 + pmet_HMR_1999 => 11beta-hydroxyandrost-4-ene-3,17-dione + acetate + 2 H2O + 2 NADP+ in the cytosol. (No3), encoded by CYP11B2.
- 0.052411 prot_Q9BYV7 + pmet_HMR_1999 => 11beta-hydroxyandrost-4-ene-3,17-dione + acetate + 2 H2O + 2 NADP+ in the cytosol. (No4), encoded by BCO2.
- cortisol + H+ + 2 NADPH + O2 => pmet_HMR_2001 in the endoplasmic reticulum. (arm), encoded by CYP17A1 or CYP11B1 or CYP11B2 or BCO2.
- 2.1701e-06 prot_P05093 [cytosol] + pmet_HMR_2001 [endoplasmic reticulum] => 11beta-hydroxyandrost-4-ene-3,17-dione [endoplasmic reticulum] + acetate [endoplasmic reticulum] + 2 H2O [endoplasmic reticulum] + 2 NADP+ [endoplasmic reticulum]. (No1), encoded by CYP17A1.
- 4-androstene-3,17-dione + acetate + H2O + NADP+ => pmet_HMR_1987_REV in the endoplasmic reticulum. (reversible) (arm), encoded by CYP17A1 or BCO2.
- 2.1701e-06 prot_P05093 [cytosol] + pmet_HMR_1987_REV [endoplasmic reticulum] => 17alpha-hydroxyprogesterone [endoplasmic reticulum] + NADPH [endoplasmic reticulum] + O2 [endoplasmic reticulum]. (reversible) (No1), encoded by CYP17A1.
- 17alpha-hydroxyprogesterone + NADPH + O2 => pmet_HMR_1987 in the endoplasmic reticulum. (arm), encoded by CYP17A1 or BCO2.
- 2.1701e-06 prot_P05093 [cytosol] + pmet_HMR_1987 [endoplasmic reticulum] => 4-androstene-3,17-dione [endoplasmic reticulum] + acetate [endoplasmic reticulum] + H2O [endoplasmic reticulum] + NADP+ [endoplasmic reticulum]. (No1), encoded by CYP17A1.
- 0.052411 prot_Q9BYV7 [cytosol] + pmet_HMR_1987 [endoplasmic reticulum] => 4-androstene-3,17-dione [endoplasmic reticulum] + acetate [endoplasmic reticulum] + H2O [endoplasmic reticulum] + NADP+ [endoplasmic reticulum]. (No2), encoded by BCO2.
- 0.052411 prot_Q9BYV7 [cytosol] + pmet_HMR_1987_REV [endoplasmic reticulum] => 17alpha-hydroxyprogesterone [endoplasmic reticulum] + NADPH [endoplasmic reticulum] + O2 [endoplasmic reticulum]. (reversible) (No2), encoded by BCO2.
- 0.00018769 prot_P15538 [cytosol] + pmet_HMR_2001 [endoplasmic reticulum] => 11beta-hydroxyandrost-4-ene-3,17-dione [endoplasmic reticulum] + acetate [endoplasmic reticulum] + 2 H2O [endoplasmic reticulum] + 2 NADP+ [endoplasmic reticulum]. (No2), encoded by CYP11B1.
- 0.00018769 prot_P19099 [cytosol] + pmet_HMR_2001 [endoplasmic reticulum] => 11beta-hydroxyandrost-4-ene-3,17-dione [endoplasmic reticulum] + acetate [endoplasmic reticulum] + 2 H2O [endoplasmic reticulum] + 2 NADP+ [endoplasmic reticulum]. (No3), encoded by CYP11B2.
- 0.052411 prot_Q9BYV7 [cytosol] + pmet_HMR_2001 [endoplasmic reticulum] => 11beta-hydroxyandrost-4-ene-3,17-dione [endoplasmic reticulum] + acetate [endoplasmic reticulum] + 2 H2O [endoplasmic reticulum] + 2 NADP+ [endoplasmic reticulum]. (No4), encoded by BCO2.